Protein degradation > peptidase families > serine-type peptidase activities > chloroplast Clp-type protease complex > ClpR non-proteolytic core component
Ostreococcus lucimarinus, MapMan bin assignment (Mercator4 X4, Ensembl Plants 39)

Identifier: 19.5.2.5.2
Parent bin: Protein degradation > peptidase families > serine-type peptidase activities > chloroplast Clp-type protease complex

Genes assigned to this bin (3):
- ClpR1 (chloroplast Clp protease, subunit of ClpP peptidase complex)
- ClpR3 (chloroplast Clp protease, subunit of ClpP peptidase complex)
- ClpP3 (chloroplast Clp protease, subunit of ClpP peptidase complex)
